NAD(+) biosynthesis in Halapricum desulfuricans

Class: Cofactor biosynthesis. Proteins placed by automatic annotation (unreviewed entries).

Sub-pathway: NAD(+) from deamido-NAD(+) (ammonia route)
Step 1 of 1: NAD(+) synthase (EC 6.3.1.5). Genes: nadE (HSR122_0222, A0A897N5U3), nadE (HSEST_0212, A0A897NQL7)
  deamido-NAD(+) + NH4(+) + ATP = AMP + diphosphate + NAD(+) + H(+) [RHEA:21188]

Sub-pathway: NAD(+) from nicotinamide D-ribonucleotide
Step 1 of 1: nicotinamide-nucleotide adenylyltransferase (EC 2.7.7.1). Genes: nadR (HSR122_0376, A0A897N4W8), nadR (HSEST_0117, A0A897NML3)
  beta-nicotinamide D-ribonucleotide + ATP + H(+) = diphosphate + NAD(+) [RHEA:21360]

Sub-pathway: quinolinate from iminoaspartate
Step 1 of 1: quinolinate synthase (EC 2.5.1.72). Genes: nadA (HSEST_2587, A0A897NTK3)
  iminosuccinate + dihydroxyacetone phosphate = quinolinate + phosphate + 2 H2O + H(+) [RHEA:25888]

Sub-pathway: nicotinate D-ribonucleotide from quinolinate
Step 1 of 1: nicotinate-nucleotide diphosphorylase (carboxylating) (EC 2.4.2.19). Genes: nadC (HSEST_2589, A0A897NZV8)
  nicotinate beta-D-ribonucleotide + CO2 + diphosphate = quinolinate + 5-phospho-alpha-D-ribose 1-diphosphate + 2 H(+) [RHEA:12733]

Not placed at a step:
Other members. Genes: nadB (HSEST_2588, A0A897NTG3)
